Pathway: RNA polymerase - Francisella hispaniensis 3523
KEGG pathway fcn03020
Organism: Francisella hispaniensis 3523 (Prokaryotes > Bacteria > other Gammaproteobacteria > Francisella)
Projected from a reference pathway through KEGG orthologs, so not all of it need apply to this organism.
Class: Genetic Information Processing > Transcription

Genes
- FN3523_1633: DNA-directed RNA polymerase beta subunit [K03043; EC 2.7.7.6]
- FN3523_1632: DNA-directed RNA polymerase beta' subunit [K03046; EC 2.7.7.6]
- FN3523_0250: DNA-directed RNA polymerase alpha subunit [K03040; EC 2.7.7.6]
- FN3523_1470: DNA-directed RNA polymerase alpha subunit [K03040; EC 2.7.7.6]
- FN3523_0558: DNA-directed RNA polymerase omega subunit [K03060; EC 2.7.7.6]
